# Various types of N-glycan biosynthesis - Drechmeria coniospora
KEGG pathway dcon00513
Organism: Drechmeria coniospora (Eukaryotes > Fungi > Ascomycetes > Sordariomycetes)
Projected from a reference pathway through KEGG orthologs, so not all of it need apply to this organism.
Class: Metabolism > Glycan biosynthesis and metabolism

[N-glycan biosynthesis, high-mannose type (module M00074, partly present)]
1. (Glc)2 (GlcNAc)2 (Man)9 (Asn)1 => (Glc)1 (GlcNAc)2 (Man)9 (Asn)1. H2O + G00171 <=> D-Glucose + G00010 (R05980, EC 3.2.1.207). Catalysed by mannosyl-oligosaccharide alpha-1,3-glucosidase: DCS_02798 (63715441).
2. (Glc)1 (GlcNAc)2 (Man)9 (Asn)1 => (GlcNAc)2 (Man)9 (Asn)1. H2O + G00010 <=> D-Glucose + G00011 (R05981, EC 3.2.1.207). Catalysed by mannosyl-oligosaccharide alpha-1,3-glucosidase: DCS_02798.
3. (GlcNAc)2 (Man)9 (Asn)1 => (GlcNAc)2 (Man)8 (Asn)1. H2O + G00011 <=> D-Mannose + G10694 (R06722, EC 3.2.1.209). Catalysed by endoplasmic reticulum Man9GlcNAc2 1,2-alpha-mannosidase: DCS_05619 (63718262).
4. (GlcNAc)2 (Man)8 (Asn)1 => (GlcNAc)2 (Man)5 (Asn)1. G10694 + 3 H2O <=> G00012 + 3 D-Mannose (R12479, EC 3.2.1.113). Catalysed by mannosyl-oligosaccharide alpha-1,2-mannosidase: DCS_03975 (63716618), DCS_05347 (63717990), DCS_06376 (63719019), DCS_06703 (63719346), DCS_06838 (63719481).
5. (GlcNAc)2 (Man)5 (Asn)1 => (GlcNAc)2 (Man)9 (Asn)1. GDP-D-mannose + G10694 <=> GDP + G01813 (R08599, EC 2.4.1.232). Catalysed by alpha 1,6-mannosyltransferase: DCS_00030 (63712673), DCS_02056 (63714699), DCS_04438 (63717081).

[Further reactions]
* (Glc)3 (GlcNAc)2 (Man)9 (PP-Dol)1 + Protein asparagine => Dolichyl diphosphate + (Glc)3 (GlcNAc)2 (Man)9 (Asn)1. Protein asparagine + G00008 <=> Dolichyl diphosphate + G00009 (R05976, EC 2.4.99.18). Catalysed by dolichyl-diphosphooligosaccharide---protein glycosyltransferase: DCS_01110 (63713753); dolichyl-diphosphooligosaccharide---protein glycosyltransferase subunit 1 (ribophorin I): DCS_04719 (63717362); dolichyl-diphosphooligosaccharide---protein glycosyltransferase subunit 2 (ribophorin II): DCS_04600 (63717243); dolichyl-diphosphooligosaccharide---protein glycosyltransferase subunit DAD1/OST2: DCS_05191 (63717834); dolichyl-diphosphooligosaccharide---protein glycosyltransferase subunit 3/6: DCS_05059 (63717702); dolichyl-diphosphooligosaccharide---protein glycosyltransferase subunit DDOST/WBP1: DCS_00094 (63712737).
* UDP-N-acetyl-D-glucosamine + N-Acetyl-D-glucosaminyldiphosphodolichol <=> UDP + N,N'-Chitobiosyldiphosphodolichol (R05970, EC 2.4.1.141). Catalysed by beta-1,4-N-acetylglucosaminyltransferase: DCS_01515 (63714158); beta-1,4-N-acetylglucosaminyltransferase: DCS_08178 (63720821).
* GDP-D-mannose + N,N'-Chitobiosyldiphosphodolichol <=> GDP + G00003 (R05972, EC 2.4.1.142). Catalysed by beta-1,4-mannosyltransferase: DCS_00644 (63713287).
* GDP-D-mannose + G00003 <=> GDP + G00004 (R05973, EC 2.4.1.132). Catalysed by alpha-1,3/alpha-1,6-mannosyltransferase: DCS_08188 (63720831).
* G00005 + GDP-D-mannose <=> G10526 + GDP (R06127, EC 2.4.1.131). Catalysed by alpha-1,2-mannosyltransferase: DCS_03738 (63716381).
* G10526 + GDP-D-mannose <=> G00006 + GDP (R06128, EC 2.4.1.131). Catalysed by alpha-1,2-mannosyltransferase: DCS_03738.
* GDP-D-mannose + G00004 <=> GDP + G00005 (R06238, EC 2.4.1.257). Catalysed by alpha-1,3/alpha-1,6-mannosyltransferase: DCS_08188.
* Dolichyl phosphate D-mannose + G00006 <=> Dolichyl phosphate + G10595 (R06258, EC 2.4.1.258). Catalysed by alpha-1,3-mannosyltransferase: DCS_00253 (63712896).
* Dolichyl phosphate D-mannose + G10596 <=> Dolichyl phosphate + G10597 (R06260, EC 2.4.1.260). Catalysed by alpha-1,6-mannosyltransferase: DCS_07985 (63720628).
* Dolichyl phosphate D-mannose + G10597 <=> Dolichyl phosphate + G00007 (R06261, EC 2.4.1.261). Catalysed by alpha-1,2-mannosyltransferase: DCS_00283 (63712926).

[Interactions and regulation (reference wiring, genes placed by orthology)]
* DCS_05619 is linked to DCS_03975 group (DCS_03975, DCS_05347, DCS_06376, DCS_06703, DCS_06838) (relation type not given).

[Other genes on the map]
* DCS_05269 (63717912): (RefSeq) putative mannosyltransferase required for complex glycosylation [K05529; EC 2.4.1.232]
* DCS_05306 (63717949): (RefSeq) golgi mannosyltransferase complex subunit [K05531; EC 2.4.1.-]
* DCS_05478 (63718121): (RefSeq) alpha-1,2-galactosyltransferase-like protein [K05532; EC 2.4.1.-]
* DCS_07834 (63720477): (RefSeq) glycosyltransferase family 62 protein [K05533; EC 2.4.1.-]
* DCS_00343 (63712986): (RefSeq) N-acetylglucosaminidase [K12373; EC 3.2.1.52]

[Modules complete in this genome]
* N-glycosylation by oligosaccharyltransferase (M00072)
